A KEGG organism pathway
Organism: Pseudomonas brassicacearum subsp. brassicacearum NFM421 (Prokaryotes > Bacteria > other Gammaproteobacteria > Pseudomonas)
The steps and any description are KEGG's general ones. This genome's genes are matched to them by orthology.

## Genes
PSEBR_a1002: Putative single-stranded-DNA-specific exonuclease [K07462; EC 3.1.-.-]
PSEBR_c2g43: putative single-strand binding protein [K03111]
PSEBR_a5067: putative single-strand binding protein [K03111]
PSEBR_a3: DNA replication and repair protein [K03629]
PSEBR_a4552: DNA repair protein [K03584]
PSEBR_a1715: Recombination protein [K06187]
PSEBR_a1123: recombinase A [K03553]
PSEBR_a40: DNA polymerase I [K02335; EC 2.7.7.7]
PSEBR_a4441: Holliday junction ATP-dependent DNA helicase [K03550]
PSEBR_a4440: Holliday junction ATP-dependent DNA helicase [K03551; EC 5.6.2.4]
PSEBR_a4442: Crossover junction endodeoxyribonuclease [K01159; EC 3.1.21.10]
PSEBR_a5541: ATP-dependent DNA helicase, recG [K03655; EC 5.6.2.4]
PSEBR_a683: Exodeoxyribonuclease V, beta subunit [K03582; EC 3.1.11.5]
PSEBR_a682: Exodeoxyribonuclease V, gamma subunit [K03583; EC 3.1.11.5]
PSEBR_a684: Exodeoxyribonuclease V, alpha subunit [K03581; EC 3.1.11.5]
PSEBR_a1080: DNA polymerase III alpha subunit [K02337; EC 2.7.7.7]
PSEBR_a2: DNA polymerase III subunit beta [K02338; EC 2.7.7.7]
PSEBR_a1712: DNA-directed DNA polymerase (DNA polymerase III, tau subunit) [K02343; EC 2.7.7.7]
PSEBR_a4953: putative DNA polymerase III, delta subunit [K02340; EC 2.7.7.7]
PSEBR_a4045: DNA polymerase III, subunit delta [K02341; EC 2.7.7.7]
PSEBR_a3283: DNA polymerase III subunit epsilon [K02342; EC 2.7.7.7]
PSEBR_a5192: putative DNA polymerase [K02342; EC 2.7.7.7]
PSEBR_a4924: Putative exonuclease [K02342; EC 2.7.7.7]
PSEBR_a4560: Putative DNA polymerase III, chi subunit [K02339; EC 2.7.7.7]
PSEBR_a417: Putative primosomal protein [K04066; EC 5.6.2.4]

This pathway is Homologous recombination - Pseudomonas brassicacearum subsp. brassicacearum NFM421.
KEGG pathway pba03440
Class: Genetic Information Processing > Replication and repair
